Pathway: Teichoic acid biosynthesis - Mesoflavibacter sp. HG96
KEGG pathway mesq00552
Organism: Mesoflavibacter sp. HG96 (Prokaryotes > Bacteria > Bacteroidota > Mesoflavibacter)
Derived from the reference map by orthology, which does not show that the pathway is active here.
Only part of this genome's gene assignments is listed here.
Class: Metabolism > Glycan biosynthesis and metabolism

Teichoic acids (TAs) are a class of cell surface glycopolymers found in the cell wall of Gram-positive bacteria. They are anionic polymers consisting of glycerol phosphate (GroP) or ribitol phosphate (RboP) repeat units linked by phosphodiester bonds. There are two types of teichoic acids: wall teichoic acid (WTA), which is attached to peptidoglycan by a disaccharide linkage unit, and lipoteichoic acid (LTA), which is attached to the plasma membrane by the Glc-DAG anchor. The repat units of both WTA and LTA may further be modified by glycosyl residues and/or D-alanine esters, generating structural variations.

## Reactions
- di-trans,poly-cis-Undecaprenyl diphosphate => di-trans,poly-cis-Undecaprenyl phosphate. di-trans,poly-cis-Undecaprenyl diphosphate + H2O <=> di-trans,poly-cis-Undecaprenyl phosphate + Orthophosphate (R05627, EC 3.6.1.27). Catalysed by undecaprenyl-diphosphatase: C7H62_0825; undecaprenyl-diphosphatase: C7H62_1921.
